# Cell wall organisation > hemicellulose > xyloglucan > modification and degradation > xyloglucan endotransglucosylase/hydrolase

Organism: Setaria viridis
Source: MapMan bin assignment (PLAZA 5.0)

Genes assigned to this bin (3):
- LOC117838822 (probable xyloglucan endotransglucosylase/hydrolase protein 32)
- LOC117840007 (xyloglucan endotransglucosylase/hydrolase protein 31)
- LOC117846640 (probable xyloglucan endotransglucosylase/hydrolase protein 32)

Identifier: 21.2.1.2.6
Parent bin: Cell wall organisation > hemicellulose > xyloglucan > modification and degradation
